Ubiquinone and other terpenoid-quinone biosynthesis in Enterococcus faecalis ERR2221223
Subsystem of AGORA2 Enterococcus faecalis ERR2221223, a genome-scale metabolic model of Enterococcus faecalis ERR2221223, version 2.01. It holds 24 reactions and 6 genes.

- chorismate -> 4-hydroxybenzoate + Pyruvate in the cytosol. Chorismate pyruvate lyase (EC 4.1.3.40), no gene assigned.
- 4-hydroxybenzoate + all-trans-Octaprenyl diphosphate -> 3-Octaprenyl-4-hydroxybenzoate + Diphosphate in the cytosol. Hydroxybenzoate octaprenyltransferase (EC 2.5.1.39), no gene assigned.
- 3-Octaprenyl-4-hydroxybenzoate + proton -> 2-Octaprenylphenol + Carbon dioxide in the cytosol. Octaprenyl-hydroxybenzoate decarboxylase (EC 4.1.1.-), no gene assigned.
- 2-Octaprenylphenol + 2 ATP + 3 Water + Nicotinamide adenine dinucleotide -> 2-Octaprenyl-6-hydroxyphenol + 2 ADP + 3 proton + Nicotinamide adenine dinucleotide - reduced + 2 hydrogenphosphate in the cytosol. 2-Octaprenylphenol hydroxylase (anaerobic), no gene assigned.
- 2-Octaprenyl-6-hydroxyphenol + S-Adenosyl-L-methionine -> 2-Octaprenyl-6-methoxyphenol + S-Adenosyl-L-homocysteine + proton in the cytosol. 2-octaprenyl-6-hydroxyphenol methylase (EC 2.1.1.222, 2.1.1.64), no gene assigned.
- 2-Octaprenyl-6-methoxyphenol + 2 ATP + 3 Water + Nicotinamide adenine dinucleotide -> 2-Octaprenyl-6-methoxy-1,4-benzoquinol + 2 ADP + 3 proton + Nicotinamide adenine dinucleotide - reduced + 2 hydrogenphosphate in the cytosol. 2-octaprenyl-6-methoxyphenol hydroxylase (anaerobic) (EC 1.14.13.-), no gene assigned.
- 2-Octaprenyl-6-methoxy-1,4-benzoquinol + S-Adenosyl-L-methionine -> 2-Octaprenyl-3-methyl-6-methoxy- 1,4-benzoquinol + S-Adenosyl-L-homocysteine + proton in the cytosol. 2-Octaprenyl-6-methoxy-benzoquinol methylase (EC 2.1.1.201), no gene assigned.
- 2-Octaprenyl-3-methyl-6-methoxy- 1,4-benzoquinol + 2 ATP + 3 Water + Nicotinamide adenine dinucleotide -> 2-Octaprenyl-3-methyl-5-hydroxy-6-methoxy-1,4-benzoquinol + 2 ADP + 3 proton + Nicotinamide adenine dinucleotide - reduced + 2 hydrogenphosphate in the cytosol. 2-Octaprenyl-3-methyl-6-methoxy-1,4-benzoquinol hydroxylase (anaerobic) (EC 1.14.13.-), no gene assigned.
- 2-Octaprenyl-3-methyl-5-hydroxy-6-methoxy-1,4-benzoquinol + S-Adenosyl-L-methionine -> S-Adenosyl-L-homocysteine + proton + Ubiquinol-8 in the cytosol. 3-Dimethylubiquinonol 3-methyltransferase (EC 2.1.1.64), no gene assigned.
- S-Adenosyl-L-homocysteine + Menaquinol 7 + Nicotinamide adenine dinucleotide phosphate -> 2-Demethylmenaquinone 7 + S-Adenosyl-L-methionine + Nicotinamide adenine dinucleotide phosphate - reduced in the cytosol. S-adenosylmethione,2-demthylmenaquinone methyltransferase (menaquinone 7), no gene assigned.
- 2-Demethylmenaquinone 7 + Carbon dioxide + Nicotinamide adenine dinucleotide - reduced + Diphosphate -> 1,4-Dihydroxy-2-naphthoate + all-trans-Heptaprenyl diphosphate + Nicotinamide adenine dinucleotide in the cytosol. 1,4-dihydroxy-2-naphthoate polyprenyltransferase (EC 2.5.1.74), no gene assigned.
- 1,4-Dihydroxy-2-naphthoate + all-trans-Octaprenyl diphosphate -> 2-Demethylmenaquinone 8 + Carbon dioxide + proton + Diphosphate in the cytosol. 1,4-dihydroxy-2-naphthoate octaprenyltransferase, no gene assigned.
- 2-Demethylmenaquinone 8 + S-Adenosyl-L-methionine <-> S-Adenosyl-L-homocysteine + proton + Menaquinone 8 in the cytosol. S-adenosylmethione:2-demthylmenaquinone methyltransferase (menaquinone 8), no gene assigned.
- 1,4-Dihydroxy-2-naphthoate + proton + all-trans-Octaprenyl diphosphate -> 2-Demethylmenaquinol 8 + Carbon dioxide + Diphosphate in the cytosol. 1,4-dihydroxy-2-naphthoate octaprenyltransferase (EC 2.5.1.74), no gene assigned.
- 2-Demethylmenaquinol 8 + S-Adenosyl-L-methionine -> S-Adenosyl-L-homocysteine + proton + Menaquinol 8 in the cytosol. S-adenosylmethione:2-demthylmenaquinole methyltransferase (menaquinone 8) (EC 2.1.1.163), no gene assigned.
- 2-Oxoglutarate + proton + Isochorismate <-> 2-Succinyl-6-hydroxy-2,4-cyclohexadiene-1-carboxylate + Carbon dioxide + Pyruvate in the cytosol. 2 succinyl 6 hydroxy 2 4 cyclohexadiene 1 carboxylate synthase (EC 4.2.99.20, 2.2.1.9), no gene assigned.
- 2-Succinyl-6-hydroxy-2,4-cyclohexadiene-1-carboxylate -> Water + o-Succinylbenzoate in the cytosol. O-succinylbenzoate-CoA synthase (EC 4.2.1.-), encoded by ERR2221223.contigs.RAST.CDS.971.
- ATP + Coenzyme A + o-Succinylbenzoate -> AMP + Diphosphate + O-Succinylbenzoyl-CoA in the cytosol. o-succinylbenzoate-CoA ligase (EC 6.2.1.26), encoded by ERR2221223.contigs.RAST.CDS.975.
- proton + O-Succinylbenzoyl-CoA -> 1,4-Dihydroxy-2-naphthoyl-CoA + Water in the cytosol. 1,4-dihydroxy-2-naphthoyl-CoA synthase, encoded by ERR2221223.contigs.RAST.CDS.976.
- 1,4-Dihydroxy-2-naphthoyl-CoA + Water -> Coenzyme A + 1,4-Dihydroxy-2-naphthoate + proton in the cytosol. 1,4-dihydroxy-2-naphthoyl-CoA hydrolase, no gene assigned.
- O-Succinylbenzoyl-CoA -> Coenzyme A + 1,4-Dihydroxy-2-naphthoate in the cytosol. naphthoate synthase (EC 4.1.3.36), encoded by ERR2221223.contigs.RAST.CDS.976.
- chorismate <-> Isochorismate in the cytosol. isochorismate synthase (EC 5.4.99.6), encoded by ERR2221223.contigs.RAST.CDS.974 or ERR2221223.contigs.RAST.CDS.974.
- 2-Oxoglutarate + proton + Isochorismate -> 2-Succinyl-5-enolpyruvyl-6-hydroxy-3-cyclohexene-1-carboxylate + Carbon dioxide in the cytosol. 2-succinyl-5-enolpyruvyl-6-hydroxy-3-cyclohexene-1-carboxylic-acid synthase (EC 2.2.1.9), encoded by ERR2221223.contigs.RAST.CDS.973.
- 2-Succinyl-5-enolpyruvyl-6-hydroxy-3-cyclohexene-1-carboxylate -> 2-Succinyl-6-hydroxy-2,4-cyclohexadiene-1-carboxylate + Pyruvate in the cytosol. 2-succinyl-6-hydroxy-2,4-cyclohexadiene-1-carboxylate synthase (EC 4.2.99.20), encoded by ERR2221223.contigs.RAST.CDS.972.

Genes: ERR2221223.contigs.RAST.CDS.976, ERR2221223.contigs.RAST.CDS.974, ERR2221223.contigs.RAST.CDS.973, ERR2221223.contigs.RAST.CDS.972, ERR2221223.contigs.RAST.CDS.975, ERR2221223.contigs.RAST.CDS.971